Organism: Pseudidiomarina piscicola. Proteins placed by automatic annotation (unreviewed entries).

Sub-pathway: L-kynurenine from L-tryptophan
Step 1 of 2: tryptophan 2,3-dioxygenase (EC 1.13.11.11). Genes: kynA (PSI9734_00236, A0A6S6WPT4)
  L-tryptophan + O2 = N-formyl-L-kynurenine [RHEA:24536]

Pathway: L-tryptophan degradation via kynurenine pathway (amino-acid degradation) in Pseudidiomarina piscicola.
